A KEGG organism pathway
Organism: Capnocytophaga haemolytica (Prokaryotes > Bacteria > Bacteroidota > Capnocytophaga)
The steps and any description are KEGG's general ones. This genome's genes are matched to them by orthology.

Reaction sequence 1 (genes listed for only part of it):
1) L-Aspartate => 4-Phospho-L-aspartate. ATP + L-Aspartate <=> ADP + 4-Phospho-L-aspartate (R00480, EC 2.7.2.4). Catalysed by aspartate kinase: AXF12_04670; bifunctional aspartokinase / homoserine dehydrogenase 1: AXF12_07095, AXF12_04445.
2) 4-Phospho-L-aspartate => L-Aspartate 4-semialdehyde. L-Aspartate 4-semialdehyde + Orthophosphate + NADP+ <=> 4-Phospho-L-aspartate + NADPH + H+ (R02291, EC 1.2.1.11). Catalysed by aspartate-semialdehyde dehydrogenase: AXF12_08530.
3) L-Aspartate 4-semialdehyde => (2S,4S)-4-Hydroxy-2,3,4,5-tetrahydrodipicolinate. L-Aspartate 4-semialdehyde + Pyruvate <=> (2S,4S)-4-Hydroxy-2,3,4,5-tetrahydrodipicolinate + H2O (R10147, EC 4.3.3.7). Catalysed by 4-hydroxy-tetrahydrodipicolinate synthase: AXF12_08940.
4) (2S,4S)-4-Hydroxy-2,3,4,5-tetrahydrodipicolinate => 2,3,4,5-Tetrahydrodipicolinate. 2,3,4,5-Tetrahydrodipicolinate + NAD+ + H2O <=> (2S,4S)-4-Hydroxy-2,3,4,5-tetrahydrodipicolinate + NADH + H+ (R04198, EC 1.17.1.8). Catalysed by 4-hydroxy-tetrahydrodipicolinate reductase: AXF12_09225. Alternatively: 2,3,4,5-Tetrahydrodipicolinate + NADP+ + H2O <=> (2S,4S)-4-Hydroxy-2,3,4,5-tetrahydrodipicolinate + NADPH + H+ (R04199, EC 1.17.1.8). Catalysed by 4-hydroxy-tetrahydrodipicolinate reductase: AXF12_09225.
5) 2,3,4,5-Tetrahydrodipicolinate => N-Succinyl-2-L-amino-6-oxoheptanedioate. Succinyl-CoA + 2,3,4,5-Tetrahydrodipicolinate + H2O <=> CoA + N-Succinyl-2-L-amino-6-oxoheptanedioate (R04365, EC 2.3.1.117). Catalysed by 2,3,4,5-tetrahydropyridine-2,6-dicarboxylate N-succinyltransferase: AXF12_11820.
6) N-Succinyl-2-L-amino-6-oxoheptanedioate <=> N-Succinyl-LL-2,6-diaminoheptanedioate. N-Succinyl-LL-2,6-diaminoheptanedioate + 2-Oxoglutarate <=> N-Succinyl-2-L-amino-6-oxoheptanedioate + L-Glutamate (R04475, EC 2.6.1.17). Catalysed by acetylornithine/N-succinyldiaminopimelate aminotransferase: AXF12_03260.
7) N-Succinyl-LL-2,6-diaminoheptanedioate => LL-2,6-Diaminoheptanedioate. Reaction R02734. No gene is listed for this step.
8) LL-2,6-Diaminoheptanedioate <=> meso-2,6-Diaminoheptanedioate (R02735, EC 5.1.1.7). Catalysed by diaminopimelate epimerase: AXF12_05595.
9) meso-2,6-Diaminoheptanedioate => L-Lysine. meso-2,6-Diaminoheptanedioate <=> L-Lysine + CO2 (R00451, EC 4.1.1.20). Catalysed by diaminopimelate decarboxylase: AXF12_08480.

Further reactions:
meso-2,6-Diaminoheptanedioate => UDP-N-acetylmuramoyl-L-alanyl-gamma-D-glutamyl-meso-2,6-diaminopimelate. ATP + UDP-N-acetylmuramoyl-L-alanyl-D-glutamate + meso-2,6-Diaminoheptanedioate <=> ADP + Orthophosphate + UDP-N-acetylmuramoyl-L-alanyl-gamma-D-glutamyl-meso-2,6-diaminopimelate (R02788, EC 6.3.2.13). Catalysed by UDP-N-acetylmuramoyl-L-alanyl-D-glutamate--2,6-diaminopimelate ligase: AXF12_04790.
UDP-N-acetylmuramoyl-L-alanyl-gamma-D-glutamyl-meso-2,6-diaminopimelate => UDP-N-acetylmuramoyl-L-alanyl-D-glutamyl-6-carboxy-L-lysyl-D-alanyl-D-alanine. ATP + UDP-N-acetylmuramoyl-L-alanyl-gamma-D-glutamyl-meso-2,6-diaminopimelate + D-Alanyl-D-alanine <=> ADP + Orthophosphate + UDP-N-acetylmuramoyl-L-alanyl-D-glutamyl-6-carboxy-L-lysyl-D-alanyl-D-alanine (R04617, EC 6.3.2.10). Catalysed by UDP-N-acetylmuramoyl-tripeptide--D-alanyl-D-alanine ligase: AXF12_00660.
L-Homoserine <=> L-Aspartate 4-semialdehyde. L-Homoserine + NAD+ <=> L-Aspartate 4-semialdehyde + NADH + H+ (R01773, EC 1.1.1.3). Catalysed by bifunctional aspartokinase / homoserine dehydrogenase 1: AXF12_07095, AXF12_04445.
L-Homoserine <=> L-Aspartate 4-semialdehyde. L-Homoserine + NADP+ <=> L-Aspartate 4-semialdehyde + NADPH + H+ (R01775, EC 1.1.1.3). Catalysed by bifunctional aspartokinase / homoserine dehydrogenase 1: AXF12_07095, AXF12_04445.

The pathway described above: Lysine biosynthesis - Capnocytophaga haemolytica
KEGG pathway chg00300
Class: Metabolism > Amino acid metabolism
